Gut microbiome atlas model msp_1821, a genome-scale metabolic model of unclassified Bacteroides (metagenomic species pangenome msp_1821): subsystems with one or two reactions
The model file names no subsystems; reactions are grouped by the subsystem or pathway that their identifiers have in BiGG, VMH, KEGG or MetaCyc, so a group may be only a fragment of its pathway.

(aminomethyl)phosphonate degradation
1. Pyrophosphate phosphohydrolase (rxn00001), EC 3.6.1.1
   H2O + PPi → 2 Phosphate + 2 H+  (cytosol)

Tropane, piperidine and pyridine alkaloid biosynthesis
1. Putrescine:putrescine 4-aminobutyltransferase (ammonia-forming) (rxn00015), EC 2.5.1.44
   2 Putrescine ⇌ NH3 + Homospermidine  (cytosol)

nylon-6 oligomer degradation
1. N-(6-Aminohexanoyl)-6-aminohexanoate amidohydrolase (rxn00044), EC 3.5.1.46
   H2O + N-(6-Aminohexanoyl)-6-aminohexanoate ⇌ 2 Epsilcapramine  (cytosol)

pyruvate fermentation to acetate and lactate I
1. pyruvate:NAD+ 2-oxidoreductase (CoA-acetylating) (rxn00154), EC 1.2.4.1, 1.8.1.4, 2.3.1.12, 1.2.1.51
   NAD + CoA + Pyruvate → NADH + CO2 + Acetyl-CoA  (cytosol)

Taurine and hypotaurine metabolism
1. Acetyl-CoA:orthophosphate acetyltransferase (rxn00173), EC 2.3.1.8
   Phosphate + Acetyl-CoA + H+ ⇌ CoA + Acetylphosphate  (cytosol)
2. ATP:acetate phosphotransferase (rxn00225), EC 2.7.2.1, 2.7.2.15
   ADP + Acetylphosphate → ATP + Acetate + H+  (cytosol)

superoxide radicals degradation
1. Superoxide:superoxide oxidoreductase (rxn00206), EC 1.15.1.1
   2 O2- → O2 + H2O2  (cytosol)

glucose and glucose-1-phosphate degradation
1. D-Glucose-1-phosphate phosphohydrolase (rxn00221), EC 3.1.3.10
   H2O + Glucose-1-phosphate → Phosphate + D-Glucose + H+  (cytosol)

Carbon fixation pathways in prokaryotes
1. (3S)-Citryl-CoA oxaloacetate-lyase (rxn00259), EC 4.1.3.34
   Acetyl-CoA + Oxaloacetate → (3S)-Citryl-CoA  (cytosol)

superpathway of chorismate metabolism
1. GTP 7,8-8,9-dihydrolase (rxn00299), EC 3.5.4.16
   H2O + GTP → Formate + H+ + 7,8-Dihydroneopterin 3'-triphosphate  (cytosol)

S-methyl-5-thio-alpha-D-ribose 1-phosphate degradation II
1. O-Acetyl-L-homoserine acetate-lyase (adding methanethiol) (rxn00453), EC 2.5.1.49, 4.2.99.10
   MTTL + O-Acetyl-L-homoserine → Acetate + L-Methionine + H+  (cytosol)

beta-alanine biosynthesis II
1. Propanoate:CoA ligase (AMP-forming) (rxn00674), EC 6.2.1.17, 6.2.1.1
   ATP + CoA + H+ + Propionate → PPi + AMP + Propionyl-CoA  (cytosol)

choline-O-sulfate degradation
1. Choline sulfate sulfohydrolase (rxn00756), EC 3.1.6.6
   H2O + Choline sulfate → Sulfate + H+ + Choline  (cytosol)

Carbon fixation in photosynthetic organisms
1. D-Fructose 6-phosphate:D-glyceraldehyde-3-phosphate glycolaldehyde (rxn00785), EC 2.2.1.1
   D-fructose-6-phosphate + Glyceraldehyde3-phosphate ⇌ D-Xylulose5-phosphate + D-Erythrose4-phosphate  (cytosol)
2. Sedoheptulose 1,7-bisphosphate D-glyceraldehyde-3-phosphate-lyase (rxn01334), EC 4.1.2.13
   Sedoheptulose 1,7-bisphosphate ⇌ Glycerone-phosphate + D-Erythrose4-phosphate  (cytosol)

Synthesis and degradation of ketone bodies
1. (S)-3-Hydroxy-3-methylglutaryl-CoA acetoacetate-lyase (rxn00991), EC 4.1.3.4
   HMG-CoA ⇌ Acetyl-CoA + Acetoacetate  (cytosol)
2. (R)-3-Hydroxybutanoate:NAD+ oxidoreductase (rxn00992), EC 1.1.1.30
   NAD + (R)-3-Hydroxybutanoate ⇌ NADH + H+ + Acetoacetate  (cytosol)

superpathway of (Kdo)2-lipid A biosynthesis
1. D-Arabinose-5-phosphate ketol-isomerase (rxn01117), EC 5.3.1.13
   D-Arabinose5-phosphate ⇌ D-Ribulose5-phosphate  (cytosol)

succinoglycan biosynthesis
1. UDP galactose:undecaprenyl-phosphate galactose phosphotransferase (rxn01119), EC 2.7.8.6
   UDP-galactose + Undecaprenylphosphate ⇌ UMP + alpha-D-Galactosyl-diphosphoundecaprenol  (cytosol)

L-idonate degradation
1. D-Gluconate:NAD+ 5-oxidoreductase (rxn01276), EC 1.1.1.69
   NADH + H+ + 5-Dehydrogluconate → NAD + GLCN  (cytosol)
2. D-Gluconate:NADP+ 5-oxidoreductase (rxn01278), EC 1.1.1.69
   NADPH + H+ + 5-Dehydrogluconate → NADP + GLCN  (cytosol)

sedoheptulose bisphosphate bypass
1. ATP:Sedoheptulose 7-phosphate 1-phosphotransferase (rxn01343), EC 2.7.1.11
   ATP + Sedoheptulose7-phosphate → ADP + Sedoheptulose 1,7-bisphosphate  (cytosol)

homospermidine biosynthesis
1. Spermidine:putrescine 4-aminobutyltransferase (rxn01405), EC 2.5.1.45, 2.5.1.44
   Putrescine + Spermidine ⇌ 1,3-Propanediamine + Homospermidine  (cytosol)

Benzoate degradation
1. (S)-3-Hydroxybutanoyl-CoA:NADP+ oxidoreductase (rxn01452), EC 1.1.1.157
   NADPH + H+ + Acetoacetyl-CoA → NADP + (S)-3-Hydroxybutyryl-CoA  (cytosol)
2. 4-Carboxymuconolactone carboxy-lyase (rxn02483), EC 4.1.1.44
   H+ + 4-Carboxymuconolactone ⇌ CO2 + 3-oxoadipate-enol-lactone  (cytosol)

C5-Branched dibasic acid metabolism
1. cis-Aconitate carboxy-lyase (rxn01605), EC 4.1.1.6
   H+ + cis-Aconitate → CO2 + Itaconate  (cytosol)

L-lysine biosynthesis I
1. L-Aspartate-4-semialdehyde hydro-lyase (adding pyruvate and (rxn01644), EC 4.2.1.52
   Pyruvate + L-Aspartate4-semialdehyde → 2 H2O + H+ + Dihydrodipicolinate  (cytosol)

Cyanoamino acid metabolism
1. amygdalin beta-glucosidase (rxn02139), EC 3.2.1.117
   H2O + (R)-Amygdalin → D-Glucose + (R)-Prunasin  (cytosol)
2. (R)-Prunasin beta-D-glucohydrolase (rxn01860), EC 3.2.1.118
   H2O + (R)-Prunasin → D-Glucose + Mandelonitrile  (cytosol)

glycocholate metabolism (bacteria)
1. 3alpha,7alpha,12alpha-Trihydroxy-5beta-cholanate:NAD+ (rxn02012), EC 1.1.1.159
   NADH + H+ + 3alpha,12alpha-Dihydroxy-7-oxo-5beta-cholanate → NAD + Cholate  (cytosol)

Aminobenzoate degradation
1. 4-Nitrophenyl phosphate phosphohydrolase (rxn02166), EC 3.1.3.1, 3.1.3.2, 3.1.3.41
   H2O + 4-Nitrophenyl phosphate → Phosphate + H+ + PNP  (cytosol)
2. Acylamide aminohydrolase (rxn03869), EC 3.5.1.4
   H2O + Benzamide → NH3 + Benzoate  (cytosol)

Penicillin and cephalosporin biosynthesis
1. Cephalosporin-C acetylhdrolase (rxn02196), EC 3.1.1.41
   H2O + Cephalosporin C → Acetate + H+ + Deacetylcephalosporin C  (cytosol)
2. Penicillin hydrolase (rxn07099), EC 3.5.2.6
   H2O + Penam → H+ + Penicilloic acid  (cytosol)

Lysine degradation
1. 5,10-Methylenetetrahydrofolate:glycine hydroxymethyltransferase (rxn02351), EC 2.1.2.1, 4.1.2.-
   Glycine + 4-Trimethylammoniobutanal ⇌ 3-Hydroxy-N6,N6,N6-trimethyl-L-lysine  (cytosol)

superpathway of seleno-compound metabolism
1. O3-Acetyl-L-serine acetate-lyase (adding hydrogen sulfide) (rxn02571), EC 2.5.1.47
   O-Acetyl-L-serine + Selenide ⇌ Acetate + H+ + Selenocysteine  (cytosol)

Phosphonate and phosphinate metabolism
1. (2-Aminoethyl)phosphonate:pyruvate aminotransferase (rxn02900), EC 2.6.1.37
   Pyruvate + Ciliatine ⇌ L-Alanine + Phosphonoacetaldehyde  (cytosol)
2. acetyl-CoA:demethylphosphinothricin N-acetyltransferase (rxn14043), EC 2.3.1.-, 2.3.1.183
   Acetyl-CoA + Demethylphosphinothricin ⇌ CoA + N-Adpt  (cytosol)

enterobacterial common antigen biosynthesis
1. dTDP-4-amino-4,6-dideoxy-D-galactose:2-oxoglutarate aminotransferase (rxn03066), EC 2.6.1.59, 2.6.1.33
   2-Oxoglutarate + dTDP-4-amino-4,6-dideoxy-D-galactose → L-Glutamate + dTDP-4-oxo-6-deoxy-D-glucose  (cytosol)

lactose degradation II
1. 3-Ketolactose galactohydrolase (rxn03273), EC 3.2.1.23
   H2O + 3-Ketolactose → beta-D-Glucose + 3-Keto-beta-D-galactose  (cytosol)

Phenylpropanoid biosynthesis
1. beta-D-Glucosyl-2-coumarinate glucohydrolase (rxn03402), EC 3.2.1.21
   H2O + beta-D-Glucosyl-2-coumarinate → D-Glucose + 2-Coumarinate  (cytosol)
2. S-adenosyl-L-methionine:caffeoyl-CoA 3-O-methyltransferase (rxn04432), EC 2.1.1.104
   S-Adenosyl-L-methionine + 5-Hydroxyferuloyl-CoA ⇌ S-Adenosyl-homocysteine + H+ + Sinapoyl-CoA  (cytosol)

Chlorocyclohexane and chlorobenzene degradation
1. Chloroacetic acid halidohydrolase (rxn03599), EC 3.8.1.2, 3.8.1.3
   H2O + Chloroacetic acid ⇌ H+ + Cl- + Glycolate  (cytosol)

Styrene degradation
1. AMID5 (rxn03839), EC 3.5.1.4
   H2O + Acrylamide → NH3 + Acrylate  (cytosol)

poly(ribitol phosphate) wall teichoic acid biosynthesis I (B. subtilis)
1. UDP-N-acetyl-D-mannosamine:N-acetyl-beta-D- (rxn03852), EC 2.4.1.187
   UDP-N-acetyl-D-mannosamine + Undecaprenyl diphospho N-acetyl-glucosamine ⇌ UDP + N-Acetyl-beta-D-mannosaminyl-1,4-N-acetyl-D- glucosaminyldiphosphoundecaprenol  (cytosol)

acetyl-CoA fermentation to butanoate II
1. (S)-3-Hydroxybutanoyl-CoA:NADP+ oxidoreductase (rxn03861), EC 1.1.1.157
   NADPH + H+ + Acetoacetyl-CoA → NADP + 3-Hydroxybutanoyl-CoA  (cytosol)

Butirosin and neomycin biosynthesis
1. FMNH2:NAD+ oxidoreductase (rxn03974), EC 1.5.1.29
   NADH + FMN + H+ → NAD + FMNH2  (cytosol)
2. FMNH2:NADP+ oxidoreductase (rxn03975), EC 1.5.1.29
   NADPH + FMN + H+ → NADP + FMNH2  (cytosol)

Polyketide sugar unit biosynthesis
1. rxn04285, EC 2.6.1.89
   2-Oxoglutarate + dTDP-3-amino-3,6-dideoxy-D-glucose → L-Glutamate + dTDP-3-oxo-6-deoxy-D-glucose  (cytosol)
2. rxn04288, EC 2.6.1.-
   2-Oxoglutarate + dTDP-3-amino-3,4,6-trideoxy-D-glucose → L-Glutamate + dTDP-3-oxo-4,6-dideoxy-D-glucose  (cytosol)

Biosynthesis of ansamycins
1. sedoheptulose-7-phosphate:D-glyceraldehyde-3-phosphate (rxn04443), EC 2.2.1.1
   ribose-5-phosphate + Aminofructose 6-phosphate → Sedoheptulose7-phosphate + Iminoerythrose 4-phosphate  (cytosol)

Biosynthesis of vancomycin group antibiotics
1. rxn04480
   H+ + Pyridoxamine phosphate + dTDP 1-ester with (6R)-5,6-dihydro-4-hydroxy-6-methyl-5-oxo-2H-pyran ⇌ Pyridoxal phosphate + dTDP-3-amino-2,3,6-trideoxy-D-threo-hexopyranos-4-ulose  (cytosol)

Metabolism of xenobiotics by cytochrome P450
1. 1,2-Dihydronaphthalene-1,2-diol dehydrogenase (rxn04822), EC 1.3.1.20
   NADP + 1,2-Dihydronaphthalene-1,2-diol → NADPH + H+ + 1,2-Naphthalenediol  (cytosol)

colanic acid building blocks biosynthesis
1. rxn04865, EC 1.1.1.271
   GDP-4-dehydro-D-rhamnose ⇌ GDP-4-keto-6-L-deoxygalactose  (cytosol)

adenosylcobalamin biosynthesis II (aerobic)
1. S-adenosyl-L-methionine:precorrin-1 C-methyltransferase (rxn05006), EC 2.1.1.107
   S-Adenosyl-homocysteine + H+ + Precorrin 2 → S-Adenosyl-L-methionine + Precorrin 1  (cytosol)
2. S-adenosyl-L-methionine:uroporphyrinogen-III C-methyltransferase (rxn05005), EC 2.1.1.107
   S-Adenosyl-homocysteine + H+ + Precorrin 1 → S-Adenosyl-L-methionine + UroporphyrinogenIII  (cytosol)

glycine betaine biosynthesis IV (from glycine)
1. S-adenosyl-L-methionine:sarcosine N-methyltransferase (rxn05010), EC 2.1.1.156, 2.1.1.157
   S-Adenosyl-L-methionine + Sarcosine → S-Adenosyl-homocysteine + H+ + Dimethylglycine  (cytosol)

oxalate degradation II
1. formyl-CoA:oxalate CoA-transferase (rxn05044), EC 2.8.3.16
   Oxalate + Formyl-CoA ⇌ Formate + Oxalyl-CoA  (cytosol)

tetrahydropteridine recycling
1. 5,6,7,8-tetrahydropteridine:NADH+ oxidoreductase (rxn05087), EC 1.5.1.34
   NAD + Tetrahydropteridine → NADH + H+ + Dihydropteridine  (cytosol)
2. 5,6,7,8-tetrahydropteridine:NADPH+ oxidoreductase (rxn05088), EC 1.5.1.34
   NADP + Tetrahydropteridine → NADPH + H+ + Dihydropteridine  (cytosol)

long-chain fatty acid activation
1. fatty-acid--CoA ligase (tetradecanoate) (rxn05736), EC 6.2.1.3
   ATP + CoA + H+ + Myristic acid → PPi + AMP + Myristoyl-CoA  (cytosol)

N-Glycan biosynthesis
1. GDPmannose:dolichyl-phosphate O-beta-D-mannosyltransferase (rxn05918), EC 2.4.1.83
   GDP-mannose + Dolichyl phosphate ⇌ GDP + Dolichyl phosphate D-mannose  (cytosol)

S-adenosyl-L-methionine cycle I
1. S-(5-deoxy-D-ribos-5-yl)-L-homocysteine homocysteine-lyase (rxn05958), EC 4.4.1.21
   S-Ribosylhomocysteine → Homocysteine + 4-5-dihydroxy-2-3-pentanedione  (cytosol)

Ether lipid metabolism
1. Acetyl-CoA:1-alkyl-sn-glycero-3-phosphate 2-O-acetyltransferase (rxn06664), EC 2.3.1.51
   Acyl-CoA + 1-Alkyl-sn-glycero-3-phosphate → CoA + 2-Acyl-1-alkyl-sn-glycero-3-phosphate  (cytosol)

Glycosphingolipid biosynthesis - ganglio series
1. N-Acetyl-D-galactosaminyl-(N-acetylneuraminyl)-D-galactosyl-D- (rxn06737), EC 3.2.1.52
   H2O + GM2 → N-Acetyl-D-chondrosamine + GM3  (cytosol)

Chloroalkane and chloroalkene degradation
1. rxn06926, EC 1.18.6.1
   H2O + ATP + H+ + Ethyne + Reducedferredoxin ⇌ ADP + Phosphate + Ethylene + Oxidizedferredoxin  (cytosol)

Brassinosteroid biosynthesis
1. 3-oxosteroid Delta5-Delta4-isomerase (rxn07271), EC 5.3.3.1
   Campesterol ⇌ Campest-4-en-3beta-ol  (cytosol)
2. 3beta-hydroxy-Delta5-steroid:NAD+ 3-oxidoreductase (rxn07272), EC 1.1.1.145
   NAD + Campest-4-en-3beta-ol ⇌ NADH + H+ + Campest-4-en-3-one  (cytosol)

UREA CYCLE
1. rxn07456, EC 6.3.5.5
   2 ATP + NH3 + H2CO3 → 2 ADP + Phosphate + H+ + Carbamoylphosphate  (cytosol)

vancomycin resistance I
1. D-Ala-D-Ala dipeptidase (rxn07466), EC 3.4.13.22, 3.4.17.14
   H2O + Ala-Ala ⇌ 2 D-Alanine  (cytosol)

Ascorbate and aldarate metabolism
1. rxn07489, EC 3.1.3.-
   H2O + L-Galactose 1-phosphate → Phosphate + H+ + L-Galactose  (cytosol)

Biosynthesis of unsaturated fatty acids
1. rxn07573, EC 1.1.1.-
   NADPH + H+ + 3-Oxostearoyl-CoA → NADP + 3-Hydroxystearoyl-CoA  (cytosol)
2. rxn07575, EC 1.3.1.38
   NADPH + H+ + (2E)-Octadecenoyl-CoA → NADP + strcoa  (cytosol)

superpathway of cytosolic glycolysis (plants), pyruvate dehydrogenase and TCA cycle
1. 2-Oxogluterate dehydrogenase (rxn08094), EC 1.2.4.2, 1.8.1.4, 2.3.1.61
   NAD + CoA + 2-Oxoglutarate → NADH + CO2 + Succinyl-CoA  (cytosol)

superpathway of fatty acid biosynthesis II (plant)
1. enoyl-[acyl-carrier-protein] reductase (NADH) (n-C16:0) (rxn08392), EC 1.3.1.9
   NADH + H+ + (2E)-Hexadecenoyl-[acp] → NAD + Palmitoyl-ACP  (cytosol)
2. fatty-acyl-ACP hydrolase (rxn08436), EC 3.1.2.14
   H2O + Palmitoyl-ACP → H+ + Palmitate + ACP  (cytosol)

palmitate biosynthesis I (animals and fungi)
1. enoyl-[acyl-carrier-protein] reductase (NADPH) (n-C16:0) (rxn08393), EC 1.3.1.10
   NADPH + H+ + (2E)-Hexadecenoyl-[acp] → NADP + Palmitoyl-ACP  (cytosol)

superpathway of branched chain amino acid biosynthesis
1. ketol-acid reductoisomerase (2-Acetolactate) (rxn08764), EC 1.1.1.86
   NADPH + H+ + 2-Aceto-2-hydroxybutanoate → NADP + 2,3-Dihydroxy-3-methylvalerate  (cytosol)

spermine and spermidine degradation I
1. Spermidine acetyltransferase (rxn09264), EC 2.3.1.57
   Acetyl-CoA + Spermidine → CoA + H+ + N1-Acetylspermidine  (cytosol)

superpathway of phospholipid biosynthesis I (bacteria)
1. stearoyl-glycerol-3-phosphate O-acyltransferase (rxn10204), EC 2.3.1.15
   Glycerol-3-phosphate + strcoa → CoA + 1-octadecanoyl-sn-glycerol 3-phosphate  (cytosol)

Flavone and flavonol biosynthesis
1. beta-D-glucuronoside glucuronosohydrolase (rxn11513), EC 3.2.1.31
   H2O + Luteolin 7-O-[beta-D-glucuronosyl-(1->2)-beta-D-glucuronide]-4'-O-beta-D- glucuronide → Glucuronate + Luteolin 7-O-beta-D-diglucuronide  (cytosol)

1,5-anhydrofructose degradation
1. 1,5-anhydro-D-mannitol:NADP+ oxidoreductase (rxn11728), EC 1.1.1.292
   NADPH + H+ + 1,5-Anhydro-D-fructose → NADP + 1,5-Anhydro-D-mannitol  (cytosol)

Retinol metabolism
1. retinol: NADP+ oxidoreductase (rxn11890), EC 1.1.1.-, 1.1.1.300
   NADPH + H+ + Retinal → NADP + Retinol  (cytosol)
2. rxn11894, EC 1.1.1.-
   NADP + 9-cis-Retinol ⇌ NADPH + H+ + 9-cis-Retinal  (cytosol)

sulfide oxidation III (persulfide dioxygenase)
1. S-sulfanylglutathione:oxygen oxidoreductase (rxn14050), EC 1.13.11.18
   H2O + O2 + S-Sulfanylglutathione → GSH + Sulfite  (cytosol)

ketogluconate metabolism
1. 2-dehydro-L-idonate:NADP+ 5-oxidoreductase (rxn14063), EC 1.1.1.274
   NADP + L-Sorbosonate ⇌ NADPH + H+ + 2,5-diketo-D-gluconate  (cytosol)

ATP biosynthesis
1. ATP synthase (four protons for one ATP) (periplasm) (rxn08173), EC 3.6.3.14, 7.1.2.2
   ADP [cytosol] + Phosphate [cytosol] + 4 H+ [extracellularC] → H2O [cytosol] + ATP [cytosol] + 3 H+ [cytosol]

L-leucine degradation I
1. 4-Methyl-2-oxopentanoate:NAD+ oxidoreductase (rxn01207_1), EC 1.2.1.25
   ADP + Phosphate + Isovaleryl-CoA → ATP + CoA + Isovaleric acid  (cytosol)